Pentose phosphate pathway in Yoonia sediminilitoris

Class: Carbohydrate degradation. Proteins placed by automatic annotation (unreviewed entries).

Sub-pathway: D-ribose 5-phosphate from D-ribulose 5-phosphate (non-oxidative stage)
Step 1 of 1: ribose-5-phosphate isomerase (EC 5.3.1.6). Genes: rpiA (C8N45_107123, A0A2T6KEW0)
  aldehydo-D-ribose 5-phosphate = D-ribulose 5-phosphate [RHEA:14657]

Sub-pathway: D-glyceraldehyde 3-phosphate and beta-D-fructose 6-phosphate from D-ribose 5-phosphate and D-xylulose 5-phosphate (non-oxidative stage)
Step 2 of 3: transaldolase (EC 2.2.1.2). Genes: tal (C8N45_12612, A0A2T6K4Y5), tal (C8N45_111131, A0A2T6KBA0)
  D-sedoheptulose 7-phosphate + D-glyceraldehyde 3-phosphate = D-erythrose 4-phosphate + beta-D-fructose 6-phosphate [RHEA:17053]

Sub-pathway: D-ribulose 5-phosphate from D-glucose 6-phosphate (oxidative stage)
Step 1 of 3: glucose-6-phosphate dehydrogenase (NADP(+)) (EC 1.1.1.49); glucose-6-phosphate dehydrogenase [NAD(P)(+)] (EC 1.1.1.363). Genes: zwf (C8N45_101938, A0A2T6KS06)
  D-glucose 6-phosphate + NADP(+) = 6-phospho-D-glucono-1,5-lactone + NADPH + H(+) [RHEA:15841]
Step 2 of 3: 6-phosphogluconolactonase (EC 3.1.1.31). Genes: pgl (C8N45_101939, A0A2T6KS14)
  6-phospho-D-glucono-1,5-lactone + H2O = 6-phospho-D-gluconate + H(+) [RHEA:12556]
Step 3 of 3: phosphogluconate dehydrogenase (NADP(+)-dependent, decarboxylating) (EC 1.1.1.44). Genes: C8N45_1011011 (A0A2T6KS78)
  6-phospho-D-gluconate + NADP(+) = D-ribulose 5-phosphate + CO2 + NADPH [RHEA:10116]
